UDP-alpha-D-glucuronate biosynthesis in Onchocerca flexuosa

Class: Nucleotide-sugar biosynthesis. Proteins placed by automatic annotation (unreviewed entries).

Sub-pathway: UDP-alpha-D-glucuronate from UDP-alpha-D-glucose
Step 1 of 1: UDP-glucose 6-dehydrogenase (EC 1.1.1.22). Genes: OFLC_LOCUS2926 (A0A183H615), X798_00066 (A0A238C5M1)
  UDP-alpha-D-glucose + 2 NAD(+) + H2O = UDP-alpha-D-glucuronate + 2 NADH + 3 H(+) [RHEA:23596]
